IMP biosynthesis via salvage pathway in Salipiger mucosus DSM 16094

Class: Purine metabolism. Proteins placed by automatic annotation (unreviewed entries).

Sub-pathway: IMP from hypoxanthine
Step 1 of 1: hypoxanthine phosphoribosyltransferase (EC 2.4.2.8). Genes: Salmuc_00713 (S9RD65)
  GMP + diphosphate = guanine + 5-phospho-alpha-D-ribose 1-diphosphate [RHEA:25424]
  IMP + diphosphate = hypoxanthine + 5-phospho-alpha-D-ribose 1-diphosphate [RHEA:17973]
